Organism: Capra hircus. Proteins placed by automatic annotation (unreviewed entries).

Sub-pathway: lanosterol from farnesyl diphosphate
Step 1 of 3: squalene synthase (EC 2.5.1.21). Genes: FDFT1 (A0A452FYC7)
  2 (2E,6E)-farnesyl diphosphate + NADPH + H(+) = squalene + 2 diphosphate + NADP(+) [RHEA:32295]
  2 (2E,6E)-farnesyl diphosphate + NADH + H(+) = squalene + 2 diphosphate + NAD(+) [RHEA:32299]
  presqualene diphosphate + NADH + H(+) = squalene + diphosphate + NAD(+) [RHEA:22228]
  2 (2E,6E)-farnesyl diphosphate = presqualene diphosphate + diphosphate [RHEA:22672]
  presqualene diphosphate + NADPH + H(+) = squalene + diphosphate + NADP(+) [RHEA:22232]
Step 1 of 3: squalene synthase (EC 2.5.1.21). Genes: FDFT1 (A0A452FY30)
  2 (2E,6E)-farnesyl diphosphate + NADPH + H(+) = squalene + 2 diphosphate + NADP(+) [RHEA:32295]
  2 (2E,6E)-farnesyl diphosphate + NADH + H(+) = squalene + 2 diphosphate + NAD(+) [RHEA:32299]
  presqualene diphosphate + NADPH + H(+) = squalene + diphosphate + NADP(+) [RHEA:22232]
  2 (2E,6E)-farnesyl diphosphate = presqualene diphosphate + diphosphate [RHEA:22672]
  presqualene diphosphate + NADH + H(+) = squalene + diphosphate + NAD(+) [RHEA:22228]
Step 2 of 3: squalene monooxygenase (EC 1.14.14.17). Genes: SQLE (A0A452G1Z7)
  squalene + reduced [NADPH--hemoprotein reductase] + O2 = (S)-2,3-epoxysqualene + oxidized [NADPH--hemoprotein reductase] + H2O + H(+) [RHEA:25282]

Pathway: lanosterol biosynthesis (terpene metabolism) in Capra hircus.
